N-acetylneuraminate degradation in Actinacidiphila glaucinigra

Class: Amino-sugar metabolism. Proteins placed by automatic annotation (unreviewed entries).

Sub-pathway: D-fructose 6-phosphate from N-acetylneuraminate
Step 5 of 5: glucosamine-6-phosphate deaminase (EC 3.5.99.6). Genes: nagB (SAMN05216252_10470, A0A239CKW9)
  alpha-D-glucosamine 6-phosphate + H2O = beta-D-fructose 6-phosphate + NH4(+) [RHEA:12172]
